Organism: Rouxiella aceris. Proteins placed by automatic annotation (unreviewed entries).

Member: tRNA (guanine(46)-N(7))-methyltransferase (EC 2.1.1.33). Genes: trmB (GW590_01370, A0A848MGM1)
  guanosine(46) in tRNA + S-adenosyl-L-methionine = N(7)-methylguanosine(46) in tRNA + S-adenosyl-L-homocysteine [RHEA:42708]

Pathway: N(7)-methylguanine-tRNA biosynthesis (trna modification) in Rouxiella aceris.
